Pathway: Pentose phosphate pathway - Hyphococcus flavus
KEGG pathway hfl00030
Organism: Hyphococcus flavus (Prokaryotes > Bacteria > Alphaproteobacteria > Hyphococcus)
Genes are placed on KEGG's reference pathway by orthology. The organism may not use every step.
Class: Metabolism > Carbohydrate metabolism

The pentose phosphate pathway is a process of glucose turnover that produces NADPH as reducing equivalents and pentoses as essential parts of nucleotides. There are two different phases in the pathway. One is irreversible oxidative phase in which glucose-6P is converted to ribulose-5P by oxidative decarboxylation, and NADPH is generated. The other is reversible non-oxidative phase in which phosphorylated sugars are interconverted to generate xylulose-5P, ribulose-5P, and ribose-5P. Phosphoribosyl pyrophosphate (PRPP) formed from ribose-5P is an activated compound used in the biosynthesis of histidine and purine/pyrimidine nucleotides. This pathway map also shows the Entner-Doudoroff pathway where 6-P-gluconate is dehydrated and then cleaved into pyruvate and glyceraldehyde-3P.

Pentose phosphate pathway, non-oxidative phase, fructose-6P => ribose-5P (module M00007, complete in this genome):
(1) D-Fructose 6-phosphate + D-Glyceraldehyde 3-phosphate <=> D-Erythrose 4-phosphate + D-Xylulose 5-phosphate (R01067, EC 2.2.1.1). Catalysed by transketolase: tkt (PUV54_04255).
(2) D-Erythrose 4-phosphate + D-Fructose 6-phosphate <=> Sedoheptulose 7-phosphate + D-Glyceraldehyde 3-phosphate. Sedoheptulose 7-phosphate + D-Glyceraldehyde 3-phosphate <=> D-Erythrose 4-phosphate + D-Fructose 6-phosphate (R08575, EC 2.2.1.2). Catalysed by transaldolase: fsa (PUV54_14595).
(3) Sedoheptulose 7-phosphate + D-Glyceraldehyde 3-phosphate <=> D-Ribose 5-phosphate + D-Xylulose 5-phosphate (R01641, EC 2.2.1.1). Catalysed by transketolase: tkt.
(4) D-Xylulose 5-phosphate <=> D-Ribulose 5-phosphate. D-Ribulose 5-phosphate <=> D-Xylulose 5-phosphate (R01529, EC 5.1.3.1). Catalysed by ribulose-phosphate 3-epimerase: rpe (PUV54_10925).
(5) D-Ribulose 5-phosphate <=> D-Ribose 5-phosphate. D-Ribose 5-phosphate <=> D-Ribulose 5-phosphate (R01056, EC 5.3.1.6). Catalysed by ribose 5-phosphate isomerase A: rpiA (PUV54_08665).

Pentose phosphate pathway (Pentose phosphate cycle) (module M00004, partly present):
(1) beta-D-Glucose 6-phosphate => D-Glucono-1,5-lactone 6-phosphate. Reaction R02736 or R10907. No gene is listed for this step.
(2) D-Glucono-1,5-lactone 6-phosphate => 6-Phospho-D-gluconate. Reaction R02035. No gene is listed for this step.
(3) 6-Phospho-D-gluconate => D-Ribulose 5-phosphate. Reaction R01528 or R10221. No gene is listed for this step.
(4) D-Ribulose 5-phosphate <=> D-Xylulose 5-phosphate. Reaction R01529 (rpe), as in step 4 of module M00007.
(5) From the product of step 3: D-Ribulose 5-phosphate <=> D-Ribose 5-phosphate. Reaction R01056 (rpiA), as in step 5 of module M00007.
(6) D-Ribose 5-phosphate + D-Xylulose 5-phosphate <=> Sedoheptulose 7-phosphate + D-Glyceraldehyde 3-phosphate. Reaction R01641 (tkt), as in step 3 of module M00007.
(7) Sedoheptulose 7-phosphate + D-Glyceraldehyde 3-phosphate <=> D-Erythrose 4-phosphate + D-Fructose 6-phosphate. Reaction R08575 (fsa), as in step 2 of module M00007.
(8) D-Erythrose 4-phosphate + D-Xylulose 5-phosphate <=> D-Fructose 6-phosphate + D-Glyceraldehyde 3-phosphate. Reaction R01067 (tkt), as in step 1 of module M00007.
(9) D-Fructose 6-phosphate <=> alpha-D-Glucose 6-phosphate. alpha-D-Glucose 6-phosphate <=> D-Fructose 6-phosphate (R13199, EC 5.3.1.9). Catalysed by glucose-6-phosphate isomerase: pgi (PUV54_08425).
(10) alpha-D-Glucose 6-phosphate <=> beta-D-Glucose 6-phosphate (R02739, EC 5.3.1.9). Catalysed by glucose-6-phosphate isomerase: pgi.

Further reactions:
D-Fructose 6-phosphate => D-Fructose 1,6-bisphosphate. ATP + D-Fructose 6-phosphate <=> ADP + D-Fructose 1,6-bisphosphate (R00756, EC 2.7.1.11). Catalysed by 6-phosphofructokinase 2: PUV54_12730.
D-Fructose 1,6-bisphosphate <=> D-Glyceraldehyde 3-phosphate. D-Fructose 1,6-bisphosphate <=> Glycerone phosphate + D-Glyceraldehyde 3-phosphate (R01068, EC 4.1.2.13). Catalysed by fructose-bisphosphate aldolase, class I: PUV54_04240.
2-Dehydro-3-deoxy-6-phospho-D-gluconate <=> D-Glyceraldehyde 3-phosphate + Pyruvate (R05605, EC 4.1.2.14). Catalysed by 2-dehydro-3-deoxyphosphogluconate aldolase / (4S)-4-hydroxy-2-oxoglutarate aldolase: eda (PUV54_08965).
D-Ribose 5-phosphate <=> 5-Phospho-alpha-D-ribose 1-diphosphate. ATP + D-Ribose 5-phosphate <=> AMP + 5-Phospho-alpha-D-ribose 1-diphosphate (R01049, EC 2.7.6.1). Catalysed by ribose-phosphate pyrophosphokinase: PUV54_11525.
2-Dehydro-3-deoxy-D-gluconate => 2-Dehydro-3-deoxy-6-phospho-D-gluconate. ATP + 2-Dehydro-3-deoxy-D-gluconate <=> ADP + 2-Dehydro-3-deoxy-6-phospho-D-gluconate (R01541, EC 2.7.1.45). Catalysed by 2-dehydro-3-deoxygluconokinase: PUV54_08960.
D-Fructose 1,6-bisphosphate => D-Fructose 6-phosphate. D-Fructose 1,6-bisphosphate + H2O <=> D-Fructose 6-phosphate + Orthophosphate (R00762, EC 3.1.3.11). Catalysed by fructose-1,6-bisphosphatase II / sedoheptulose-1,7-bisphosphatase: glpX (PUV54_14435).
alpha-D-Glucose 6-phosphate <=> beta-D-Fructose 6-phosphate (R02740, EC 5.3.1.9). Catalysed by glucose-6-phosphate isomerase: pgi.
D-Glucono-1,5-lactone => D-Gluconic acid. D-Glucono-1,5-lactone + H2O <=> D-Gluconic acid (R01519, EC 3.1.1.17). Catalysed by gluconolactonase: PUV54_07065.
alpha-D-Ribose 1-phosphate <=> D-Ribose 5-phosphate (R01057, EC 5.4.2.2, 5.4.2.7). Catalysed by phosphopentomutase: PUV54_09390; phosphomannomutase / phosphoglucomutase: PUV54_12190.
2-Deoxy-D-ribose 1-phosphate <=> 2-Deoxy-D-ribose 5-phosphate (R02749, EC 5.4.2.7). Catalysed by phosphopentomutase: PUV54_09390.
2-Deoxy-D-ribose 5-phosphate <=> D-Glyceraldehyde 3-phosphate. 2-Deoxy-D-ribose 5-phosphate <=> D-Glyceraldehyde 3-phosphate + Acetaldehyde (R01066, EC 4.1.2.4). Catalysed by deoxyribose-phosphate aldolase: deoC (PUV54_09385).

Modules complete in this genome:
PRPP biosynthesis, ribose-5P => PRPP (M00005)
Pentose phosphate pathway, non-oxidative phase, fructose-6P => ribose-5P (M00007)
